L-cysteine biosynthesis in Eisenbergiella porci

Class: Amino-acid biosynthesis. Proteins placed by automatic annotation (unreviewed entries).

Sub-pathway: L-cysteine from L-serine
Step 1 of 2: serine O-acetyltransferase (EC 2.3.1.30). Genes: cysE (FYJ45_19335, A0A6N7WI21)
  L-serine + acetyl-CoA = O-acetyl-L-serine + CoA [RHEA:24560]
Step 2 of 2: cysteine synthase (EC 2.5.1.47). Genes: cysK (FYJ45_13075, A0A6N7WFF9)
  O-acetyl-L-serine + hydrogen sulfide = L-cysteine + acetate [RHEA:14829]
